beta-Alanine metabolism - Thermoanaerobacter sp. X514
KEGG pathway tex00410
Organism: Thermoanaerobacter sp. X514 (Prokaryotes > Bacteria > Clostridia > Thermoanaerobacter)
The steps and any description are KEGG's general ones. This genome's genes are matched to them by orthology.
Class: Metabolism > Metabolism of other amino acids

Reactions
- beta-Alanine => Pantothenate. ATP + (R)-Pantoate + beta-Alanine <=> AMP + Diphosphate + Pantothenate (R02473, EC 6.3.2.1). Catalysed by pantoate--beta-alanine ligase: Teth514_0426.
- L-Aspartate => beta-Alanine. L-Aspartate <=> beta-Alanine + CO2 (R00489, EC 4.1.1.11). Catalysed by aspartate 1-decarboxylase: Teth514_0425.
